Nitrate reduction (assimilation) in Halopseudomonas yangmingensis

Class: Nitrogen metabolism. Proteins placed by automatic annotation (unreviewed entries).

Other members. Genes: SAMN05216217_11385 (A0A1I4TA89)
